starch degradation I

Organism: Zea mays B97
Source: MaizeGDB_E2P2_B97 E2P2 pathway table (computationally predicted pathway/genome database)
The source copy stores no step order; order and directions below are inferred from shared metabolites.

Steps:
1. a linear malto-oligosaccharide + H2O <=> β-maltose (EC 3.2.1.2; RXN-15909)
   enzyme: beta-amylase, encoded by Zm00018ab003720, Zm00018ab017720, Zm00018ab025070, Zm00018ab046150, Zm00018ab109250, Zm00018ab122100, Zm00018ab217050, Zm00018ab230970, Zm00018ab322110, Zm00018ab339270, Zm00018ab345990, Zm00018ab355600, Zm00018ab408990, Zm00018ab412990, Zm00018ab413020
2. maltose + H2O => 2 D-glucopyranose (EC 3.2.1.20; RXN-15910)
   enzyme: alpha-glucosidase, encoded by Zm00018ab099380, Zm00018ab147760, Zm00018ab287260, Zm00018ab320080, Zm00018ab374920

Genes (20): Zm00018ab003720, Zm00018ab017720, Zm00018ab025070, Zm00018ab046150, Zm00018ab109250, Zm00018ab122100, Zm00018ab217050, Zm00018ab230970, Zm00018ab322110, Zm00018ab339270, Zm00018ab345990, Zm00018ab355600, Zm00018ab408990, Zm00018ab412990, Zm00018ab413020, Zm00018ab099380, Zm00018ab147760, Zm00018ab287260, Zm00018ab320080, Zm00018ab374920

Identifier: PWY-842
Synonyms: starch mobilization
Pathway class: Sugar Biosynthesis; Polysaccharide Degradation
Linked pathways: β-D-glucose 6-phosphate -> pentose phosphate pathway -> glycolysis I (from glucose 6-phosphate)
Expected taxonomic range: Embryophyta
Evidence in the reference record: computational

Summary (from the reference record of this pathway):
General Background Plants accumulate and mobilize starch in both photosynthetic tissue (leaves) and non-photosynthetic storage tissues (such as tuber and seed endosperm). In leaves, starch is synthesized during the light period and is degraded during the dark period. In storage tissues, starch is degraded during tuber sprouting and seed germinating. Except for seed endosperm where starch degradation occurs in an acellular tissue, starch degradation generally occurs in the plastids (chloroplast of leaves and amyloplast of tubers) where starch accumulates. Isoforms of the starch degradation enzymes are also found and in many cases abundant in extra-plastidic subcellular locations in leaves and tubers. Their physiological functions are not well understood [PMID 20192737]. About This Pathway This pathway represents the starch degradation route present in the endosperm of cereal crops. Many details of the pathway as well as the relative importance of the four types of enzymes that contribute to this process, namely α-amylases, β-amylases, limit dextran debranching enzymes, and α-glucosidases, are still the subject of investigation and debate [PMID 20192737, 21098673].
